# Selenocompound metabolism - Oceanicoccus sagamiensis
KEGG pathway osg00450
Organism: Oceanicoccus sagamiensis (Prokaryotes > Bacteria > other Gammaproteobacteria > Oceanicoccus)
Projected from a reference pathway through KEGG orthologs, so not all of it need apply to this organism.
Class: Metabolism > Metabolism of other amino acids

Reactions:
  L-Selenocysteine => L-Alanine + Hydrogen selenide. L-Selenocysteine + Reduced acceptor <=> Hydrogen selenide + L-Alanine + Acceptor (R03599, EC 4.4.1.16). Catalysed by cysteine desulfurase / selenocysteine lyase: BST96_19245.
  Hydrogen selenide => Selenophosphoric acid. ATP + Hydrogen selenide + H2O <=> AMP + Selenophosphoric acid + Orthophosphate (R03595, EC 2.7.9.3). Catalysed by selenide, water dikinase: BST96_20065.
  Selenate => Adenylyl selenate. ATP + Selenate <=> Diphosphate + Adenylyl selenate (R04929, EC 2.7.7.4). Catalysed by sulfate adenylyltransferase: BST96_13040.
  Selenohomocysteine => L-Selenomethionine. Selenohomocysteine + 5-Methyltetrahydropteroyltri-L-glutamate <=> L-Selenomethionine + Tetrahydropteroyltri-L-glutamate (R09365, EC 2.1.1.13, 2.1.1.14). Catalysed by 5-methyltetrahydrofolate--homocysteine methyltransferase: BST96_16465; 5-methyltetrahydropteroyltriglutamate--homocysteine methyltransferase: BST96_03035.
  L-Selenomethionine => Selenomethionyl-tRNA(Met). ATP + L-Selenomethionine + tRNA(Met) <=> AMP + Diphosphate + Selenomethionyl-tRNA(Met) (R04773, EC 6.1.1.10). Catalysed by methionyl-tRNA synthetase: metG (BST96_13535).
  Selenite => Hydrogen selenide. Hydrogen selenide + 3 NADP+ + 3 H2O <=> Selenite + 3 NADPH + 5 H+ (R03596, EC 1.8.1.9). Catalysed by thioredoxin reductase (NADPH): BST96_17710.
  Methylselenic acid => Methaneselenol. 2 NADPH + 2 H+ + Methylselenic acid <=> 2 NADP+ + 2 H2O + Methaneselenol (R09372, EC 1.8.1.9). Catalysed by thioredoxin reductase (NADPH): BST96_17710.
